Dimethylallyl diphosphate biosynthesis in Belliella buryatensis

Class: Isoprenoid biosynthesis. Proteins placed by automatic annotation (unreviewed entries).

Sub-pathway: dimethylallyl diphosphate from (2E)-4-hydroxy-3-methylbutenyl diphosphate
Step 1 of 1: 4-hydroxy-3-methylbut-2-enyl diphosphate reductase (EC 1.17.7.4). Genes: ispH (SAMN06295967_10724, A0A239DGL8)
  isopentenyl diphosphate + 2 oxidized [2Fe-2S]-[ferredoxin] + H2O = (2E)-4-hydroxy-3-methylbut-2-enyl diphosphate + 2 reduced [2Fe-2S]-[ferredoxin] + 2 H(+) [RHEA:24488]
  dimethylallyl diphosphate + 2 oxidized [2Fe-2S]-[ferredoxin] + H2O = (2E)-4-hydroxy-3-methylbut-2-enyl diphosphate + 2 reduced [2Fe-2S]-[ferredoxin] + 2 H(+) [RHEA:24825]
Step 1 of 1: 4-hydroxy-3-methylbut-2-enyl diphosphate reductase (EC 1.17.7.4). Genes: ispH (SAMN06295967_108129, A0A239E1G0)
  dimethylallyl diphosphate + 2 oxidized [2Fe-2S]-[ferredoxin] + H2O = (2E)-4-hydroxy-3-methylbut-2-enyl diphosphate + 2 reduced [2Fe-2S]-[ferredoxin] + 2 H(+) [RHEA:24825]
  isopentenyl diphosphate + 2 oxidized [2Fe-2S]-[ferredoxin] + H2O = (2E)-4-hydroxy-3-methylbut-2-enyl diphosphate + 2 reduced [2Fe-2S]-[ferredoxin] + 2 H(+) [RHEA:24488]
